MapMan bin: Phytohormone action > abscisic acid > perception and signalling > perception modulator (ABAR)
Species: Daucus carota
Database: MapMan bin assignment (PLAZA 5.0)
Identifier: 11.1.2.6
Parent bin: Phytohormone action > abscisic acid > perception and signalling

Genes assigned to this bin (1):
- DCAR_013602
